Organism: Zea mays M162W
Source: MaizeGDB_E2P2_M162W E2P2 pathway table (computationally predicted pathway/genome database)

Reactions in order:
1. glycerone phosphate + NAD(P)H + H+ => sn-glycerol 3-phosphate + NAD(P)+ (EC 1.1.1.94)
   no enzyme is linked to this step in the database
2. an acyl-[acyl-carrier protein] + sn-glycerol 3-phosphate => a 2-lysophosphatidate + a soluble [acyl-carrier protein] (EC 2.3.1.15)
   enzyme: glycerol-3-phosphate 1-O-acyltransferase, encoded by Zm00033ab005870, Zm00033ab025940, Zm00033ab050890, Zm00033ab059250, Zm00033ab066650, Zm00033ab121900, Zm00033ab134340, Zm00033ab144380, Zm00033ab155810, Zm00033ab168750, Zm00033ab183180, Zm00033ab237820, Zm00033ab307120, Zm00033ab342920, Zm00033ab368320, Zm00033ab372380, Zm00033ab380350, Zm00033ab419020
3. a 2-lysophosphatidate + an acyl-[acyl-carrier protein] => a phosphatidate + a soluble [acyl-carrier protein] (EC 2.3.1.51)
   enzyme: 1-acylglycerol-3-phosphate O-acyltransferase, encoded by Zm00033ab108490, Zm00033ab121160, Zm00033ab160150, Zm00033ab175800, Zm00033ab233690, Zm00033ab309570
4. CTP + a phosphatidate + H+ => a CDP-diacylglycerol + diphosphate (EC 2.7.7.41)
   enzyme: phosphatidate cytidylyltransferase, encoded by Zm00033ab103230, Zm00033ab161600, Zm00033ab214120, Zm00033ab221250, Zm00033ab244090, Zm00033ab392240

Genes (30): Zm00033ab005870, Zm00033ab025940, Zm00033ab050890, Zm00033ab059250, Zm00033ab066650, Zm00033ab121900, Zm00033ab134340, Zm00033ab144380, Zm00033ab155810, Zm00033ab168750, Zm00033ab183180, Zm00033ab237820, Zm00033ab307120, Zm00033ab342920, Zm00033ab368320, Zm00033ab372380, Zm00033ab380350, Zm00033ab419020, Zm00033ab108490, Zm00033ab121160, Zm00033ab160150, Zm00033ab175800, Zm00033ab233690, Zm00033ab309570, Zm00033ab103230, Zm00033ab161600, Zm00033ab214120, Zm00033ab221250, Zm00033ab244090, Zm00033ab392240

Pathway name: CDP-diacylglycerol biosynthesis II

Identifier: PWY0-1319
Pathway class: CDP-diacylglycerol Biosynthesis
Part of: phosphatidylglycerol biosynthesis I (plastidic)
Linked pathways: glycerone phosphate -> glycolysis I (from glucose 6-phosphate); a CDP-diacylglycerol -> cardiolipin biosynthesis I -> phosphatidylserine and phosphatidylethanolamine biosynthesis I
Evidence in the reference record: experimental

Summary (from the reference record of this pathway):
This pathway occurs in the plastid. It supplies CDP-diacylglycerol for phosphatidylglycerol biosynthesis. Plastid envelop and thylakoid membranes are predominated by glycolipids. Phosphatidylglycerol is the the only phospholipid found in chloroplast thylakoids, and is critical for the structural and functional integrity of the thylakoid membranes. Note that this pathway is different from CDP-diacylglycerol biosynthesis I. For the two acyl transfer reactions, the acyl donors are acyl-ACP, not acyl-CoA. In this pathway, phosphatidylglycerol is assembled de novo from the newly synthesized fatty acids (acyl-ACPs) within the plastid. It is also referred as the prokaryotic pathway. In Arabidopsis, this pathway accounts for about 85% of phosphatidylglycerol in the plastid.
